Cell cycle

Organism: Glycine max
Source: Plant Reactome R-GMA-9640670; GO: cell cycle (GO:0007049)

Inferred computationally, by protein orthology, from the curated rice pathway; names of forms and residue numbers follow that pathway's proteins.

Part of: Cellular processes
Child pathways:
- Mitosis

Members (sub-pathways included) (124): FEN1, GLYMA_02G040500, GLYMA_04G246800, GLYMA_05G243000, GLYMA_07G100200, GLYMA_07G238500, GLYMA_08G050900, GLYMA_08G333800, GLYMA_09G169100, GLYMA_11G193100, GLYMA_13G084200, GLYMA_13G268300, GLYMA_14G009500, GLYMA_15G135000, GLYMA_17G062700, GLYMA_17G201300, GLYMA_20G234800, LOC100127418, LOC100306641, LOC100527758, LOC100775224, LOC100775926, LOC100777091, LOC100777346, LOC100777429, LOC100777539, LOC100777805, LOC100778329, LOC100778578, LOC100779104, LOC100779248, LOC100779266, LOC100779483, LOC100780072, LOC100780359, LOC100780369, LOC100780528, LOC100780646, LOC100780798, LOC100781272, LOC100781364, LOC100782146, LOC100782175, LOC100782379, LOC100782569, LOC100782586, LOC100782652, LOC100782819, LOC100782865, LOC100783155, LOC100783461, LOC100784116, LOC100784291, LOC100784340, LOC100785030, LOC100787290, LOC100787371, LOC100788329, LOC100789756, LOC100790070, LOC100790648, LOC100791302, LOC100792867, LOC100792878, LOC100794010, LOC100794021, LOC100795306, LOC100795461, LOC100795599, LOC100795755, LOC100795892, LOC100797368, LOC100797603, LOC100797609, LOC100797769, LOC100798342, LOC100798547, LOC100798779, LOC100799144, LOC100799415, LOC100799441, LOC100799459, LOC100799734, LOC100799874, LOC100800570, LOC100800582, LOC100800599, LOC100800649, LOC100802512, LOC100802683, LOC100802809, LOC100802903, LOC100803873, LOC100804966, LOC100805075, LOC100805231, LOC100805788, LOC100805951, LOC100806321, LOC100807039, LOC100807175, LOC100808364, LOC100809283, LOC100811122, LOC100811545, LOC100811639, LOC100811762, LOC100812368, LOC100812372, LOC100812660, LOC100813006, LOC100814216, LOC100814263, LOC100814940, LOC100816023, LOC100817379, LOC100817651, LOC100818190, LOC100819817, LOC547736, LOC547739, LOC547740, LOC548079, POLD1